5-methoxycarbonylmethyl-2-thiouridine-tRNA biosynthesis in Actinidia chinensis var. chinensis

Class: tRNA modification. Proteins placed by automatic annotation (unreviewed entries).

Member: molybdopterin-synthase adenylyltransferase (EC 2.7.7.80); molybdopterin synthase sulfurtransferase (EC 2.8.1.11). Genes: MOCS3 (CEY00_Acc33296, A0A2R6P5B6)
  [molybdopterin-synthase sulfur-carrier protein]-C-terminal Gly-Gly + ATP + H(+) = [molybdopterin-synthase sulfur-carrier protein]-C-terminal Gly-Gly-AMP + diphosphate [RHEA:43616]
  [molybdopterin-synthase sulfur-carrier protein]-C-terminal Gly-Gly-AMP + S-sulfanyl-L-cysteinyl-[cysteine desulfurase] + AH2 = [molybdopterin-synthase sulfur-carrier protein]-C-terminal-Gly-aminoethanethioate + L-cysteinyl-[cysteine desulfurase] + A + AMP + 2 H(+) [RHEA:48612]
Member: molybdopterin synthase sulfurtransferase (EC 2.8.1.11); molybdopterin-synthase adenylyltransferase (EC 2.7.7.80). Genes: MOCS3 (CEY00_Acc19389, A0A2R6QD96)
  [molybdopterin-synthase sulfur-carrier protein]-C-terminal Gly-Gly-AMP + S-sulfanyl-L-cysteinyl-[cysteine desulfurase] + AH2 = [molybdopterin-synthase sulfur-carrier protein]-C-terminal-Gly-aminoethanethioate + L-cysteinyl-[cysteine desulfurase] + A + AMP + 2 H(+) [RHEA:48612]
  [molybdopterin-synthase sulfur-carrier protein]-C-terminal Gly-Gly + ATP + H(+) = [molybdopterin-synthase sulfur-carrier protein]-C-terminal Gly-Gly-AMP + diphosphate [RHEA:43616]
Member: tRNA carboxymethyluridine synthase (EC 2.3.1.311). Genes: CEY00_Acc18061 (A0A2R6QGH5)
  uridine(34) in tRNA + acetyl-CoA + S-adenosyl-L-methionine + H2O = 5-(carboxymethyl)uridine(34) in tRNA + 5'-deoxyadenosine + L-methionine + CoA + 2 H(+) [RHEA:61020]
Other members. Genes: CEY00_Acc27695 (A0A2R6PL90), CEY00_Acc27656 (A0A2R6PLU9), NCS6 (CEY00_Acc23511, A0A2R6PZE9), CEY00_Acc23162 (A0A2R6Q4J8), CEY00_Acc14594 (A0A2R6QS80), CEY00_Acc13173 (A0A2R6QVA5), CEY00_Acc09086 (A0A2R6R9X0), CEY00_Acc05872 (A0A2R6RKN0), CEY00_Acc03676 (A0A2R6RTC8), CEY00_Acc03675 (A0A2R6RTF2), CEY00_Acc03836 (A0A2R6RTY1), CEY00_Acc02023 (A0A2R6RXX9)
